L-kynurenine degradation in Kribbella pratensis

Class: Amino-acid degradation. Proteins placed by automatic annotation (unreviewed entries).

Sub-pathway: L-alanine and anthranilate from L-kynurenine
Step 1 of 1: kynureninase (EC 3.7.1.3). Genes: kynU (EV653_6546, A0A4R8BZ54)
  3-hydroxy-L-kynurenine + H2O = 3-hydroxyanthranilate + L-alanine + H(+) [RHEA:25143]
  L-kynurenine + H2O = anthranilate + L-alanine + H(+) [RHEA:16813]
